Carbon fixation in photosynthetic organisms - Mycolicibacterium moriokaense
KEGG pathway mmor00710
Organism: Mycolicibacterium moriokaense (Prokaryotes > Bacteria > Actinomycetota > Mycolicibacterium)
Genes are placed on KEGG's reference pathway by orthology. The organism may not use every step.
Class: Metabolism > Energy metabolism

Reductive pentose phosphate cycle (Calvin cycle) (module M00165, complete in this genome):
(1) CO2 + D-Ribulose 1,5-bisphosphate => 3-Phospho-D-glycerate. D-Ribulose 1,5-bisphosphate + CO2 + H2O <=> 2 3-Phospho-D-glycerate (R00024, EC 4.1.1.39). Catalysed by ribulose-bisphosphate carboxylase large chain: cbbL (MMOR_25020); ribulose-bisphosphate carboxylase small chain: MMOR_25010.
(2) 3-Phospho-D-glycerate => 3-Phospho-D-glyceroyl phosphate. ATP + 3-Phospho-D-glycerate <=> ADP + 3-Phospho-D-glyceroyl phosphate (R01512, EC 2.7.2.3). Catalysed by phosphoglycerate kinase: pgk (MMOR_37770).
(3) 3-Phospho-D-glyceroyl phosphate => D-Glyceraldehyde 3-phosphate. D-Glyceraldehyde 3-phosphate + Orthophosphate + NAD+ <=> 3-Phospho-D-glyceroyl phosphate + NADH + H+ (R01061, EC 1.2.1.12). Catalysed by glyceraldehyde 3-phosphate dehydrogenase (phosphorylating): gapA (MMOR_37780).
(4) D-Glyceraldehyde 3-phosphate <=> Glycerone phosphate (R01015, EC 5.3.1.1). Catalysed by triosephosphate isomerase (TIM): tpiA (MMOR_37760).
(5) D-Glyceraldehyde 3-phosphate + Glycerone phosphate => D-Fructose 1,6-bisphosphate. D-Fructose 1,6-bisphosphate <=> Glycerone phosphate + D-Glyceraldehyde 3-phosphate (R01068, EC 4.1.2.13). Catalysed by fructose-bisphosphate aldolase, class I: fbaB (MMOR_25030), MMOR_31310; fructose-bisphosphate aldolase, class II: fbaA (MMOR_60320).
(6) D-Fructose 1,6-bisphosphate => D-Fructose 6-phosphate. D-Fructose 1,6-bisphosphate + H2O <=> D-Fructose 6-phosphate + Orthophosphate (R00762, EC 3.1.3.11). Catalysed by fructose-1,6-bisphosphatase I / sedoheptulose-1,7-bisphosphatase: fbp (MMOR_24980); fructose-1,6-bisphosphatase II: glpX (MMOR_18220).
(7) D-Fructose 6-phosphate + D-Glyceraldehyde 3-phosphate <=> D-Erythrose 4-phosphate + D-Xylulose 5-phosphate (R01067, EC 2.2.1.1). Catalysed by transketolase: MMOR_24570, MMOR_24580, MMOR_25260, tkt (MMOR_37660).
(8) D-Erythrose 4-phosphate + Glycerone phosphate => Sedoheptulose 1,7-bisphosphate. Sedoheptulose 1,7-bisphosphate <=> Glycerone phosphate + D-Erythrose 4-phosphate (R01829, EC 4.1.2.13). Catalysed by fructose-bisphosphate aldolase, class I: fbaB, MMOR_31310; fructose-bisphosphate aldolase, class II: fbaA.
(9) From the product of step 7: D-Erythrose 4-phosphate + D-Fructose 6-phosphate => Sedoheptulose 7-phosphate + D-Glyceraldehyde 3-phosphate. Sedoheptulose 7-phosphate + D-Glyceraldehyde 3-phosphate <=> D-Erythrose 4-phosphate + D-Fructose 6-phosphate (R08575, EC 2.2.1.2). Catalysed by transaldolase: tal (MMOR_37670).
(10) From the product of step 8: Sedoheptulose 1,7-bisphosphate => Sedoheptulose 7-phosphate. Sedoheptulose 1,7-bisphosphate + H2O <=> Sedoheptulose 7-phosphate + Orthophosphate (R01845, EC 3.1.3.11, 3.1.3.37). Catalysed by fructose-1,6-bisphosphatase I / sedoheptulose-1,7-bisphosphatase: fbp.
(11) Sedoheptulose 7-phosphate + D-Glyceraldehyde 3-phosphate <=> D-Ribose 5-phosphate + D-Xylulose 5-phosphate (R01641, EC 2.2.1.1). Catalysed by transketolase: MMOR_24570, MMOR_24580, MMOR_25260, tkt.
(12) D-Ribose 5-phosphate <=> D-Ribulose 5-phosphate (R01056, EC 5.3.1.6). Catalysed by ribose 5-phosphate isomerase B: rpiB (MMOR_25530).
(13) From the product of step 11: D-Xylulose 5-phosphate => D-Ribulose 5-phosphate. D-Ribulose 5-phosphate <=> D-Xylulose 5-phosphate (R01529, EC 5.1.3.1). Catalysed by ribulose-phosphate 3-epimerase: rpe_1 (MMOR_25250), rpe_2 (MMOR_37990).
(14) D-Ribulose 5-phosphate => D-Ribulose 1,5-bisphosphate. ATP + D-Ribulose 5-phosphate <=> ADP + D-Ribulose 1,5-bisphosphate (R01523, EC 2.7.1.19). Catalysed by phosphoribulokinase: MMOR_24990.

CAM (Crassulacean acid metabolism), dark (module M00168, complete in this genome):
(1) Phosphoenolpyruvate + CO2 => Oxaloacetate. Orthophosphate + Oxaloacetate <=> H2O + Phosphoenolpyruvate + CO2 (R00345, EC 4.1.1.31). Catalysed by phosphoenolpyruvate carboxylase: ppc (MMOR_37740).
(2) Oxaloacetate => (S)-Malate. (S)-Malate + NAD+ <=> Oxaloacetate + NADH + H+ (R00342, EC 1.1.1.37). Catalysed by malate dehydrogenase: mdh (MMOR_21140).

Further reactions:
- Pyruvate => Phosphoenolpyruvate. ATP + Pyruvate + Orthophosphate <=> AMP + Phosphoenolpyruvate + Diphosphate (R00206, EC 2.7.9.1). Catalysed by pyruvate, orthophosphate dikinase: ppdK (MMOR_05500).

Modules complete in this genome:
- CAM (Crassulacean acid metabolism), dark (M00168)
- Reductive pentose phosphate cycle (Calvin cycle) (M00165)
